UMP biosynthesis via salvage pathway in Saccharopolyspora hirsuta

Class: Pyrimidine metabolism. Proteins placed by automatic annotation (unreviewed entries).

Sub-pathway: UMP from uracil
Step 1 of 1: uracil phosphoribosyltransferase (EC 2.4.2.9). Genes: upp (F1721_15400, A0A5M7BV42)
  UMP + diphosphate = 5-phospho-alpha-D-ribose 1-diphosphate + uracil [RHEA:13017]
